RNA processing > organelle machinery > plastidial mRNA stabilisation
Punica granatum, MapMan bin assignment (PLAZA 5.0)

Identifier: 16.11.2
Parent bin: RNA processing > organelle machinery
Child terms with annotated genes: RNA processing > organelle machinery > plastidial mRNA stabilisation > ribonucleoprotein (CP29) (1); RNA processing > organelle machinery > plastidial mRNA stabilisation > ribonucleoprotein (CP31) (3); RNA processing > organelle machinery > plastidial mRNA stabilisation > ribonucleoprotein (CP33a) (1); RNA processing > organelle machinery > plastidial mRNA stabilisation > ribonucleoprotein (CP33b) (1)

RNA processing > organelle machinery > plastidial mRNA stabilisation > ribonucleoprotein (CP29) (1):
PGR142G4243

RNA processing > organelle machinery > plastidial mRNA stabilisation > ribonucleoprotein (CP31) (3):
- PGR083G2362
- PGR142G1042
- PGR044G0612

RNA processing > organelle machinery > plastidial mRNA stabilisation > ribonucleoprotein (CP33a) (1):
PGR004G2593

RNA processing > organelle machinery > plastidial mRNA stabilisation > ribonucleoprotein (CP33b) (1):
PGR031G1255
